# Aminoacyl-tRNA biosynthesis - Pseudomonas lalucatii
KEGG pathway plau00970
Organism: Pseudomonas lalucatii (Prokaryotes > Bacteria > other Gammaproteobacteria > Pseudomonas)
Projected from a reference pathway through KEGG orthologs, so not all of it need apply to this organism.
Only part of this genome's gene assignments is listed here.
Class: Genetic Information Processing > Translation

Reactions
* L-Tyrosine => L-Tyrosyl-tRNA(Tyr). ATP + L-Tyrosine + tRNA(Tyr) <=> AMP + Diphosphate + L-Tyrosyl-tRNA(Tyr) (R02918, EC 6.1.1.1). Catalysed by tyrosyl-tRNA synthetase: I0D68_12020.
* L-Alanine => L-Alanyl-tRNA. ATP + L-Alanine + tRNA(Ala) <=> AMP + Diphosphate + L-Alanyl-tRNA (R03038, EC 6.1.1.7). Catalysed by alanyl-tRNA synthetase: alaS (I0D68_17555).
* Glycine => Glycyl-tRNA(Gly). ATP + Glycine + tRNA(Gly) <=> AMP + Diphosphate + Glycyl-tRNA(Gly) (R03654, EC 6.1.1.14). Catalysed by glycyl-tRNA synthetase alpha chain: glyQ (I0D68_09585); glycyl-tRNA synthetase beta chain: I0D68_09580.
* L-Histidine => L-Histidyl-tRNA(His). ATP + L-Histidine + tRNA(His) <=> AMP + Diphosphate + L-Histidyl-tRNA(His) (R03655, EC 6.1.1.21). Catalysed by histidyl-tRNA synthetase: hisS (I0D68_14915).
* L-Leucine => L-Leucyl-tRNA. ATP + L-Leucine + tRNA(Leu) <=> AMP + Diphosphate + L-Leucyl-tRNA (R03657, EC 6.1.1.4). Catalysed by leucyl-tRNA synthetase: I0D68_12700.
* L-Lysine => L-Lysyl-tRNA. ATP + L-Lysine + tRNA(Lys) <=> AMP + Diphosphate + L-Lysyl-tRNA (R03658, EC 6.1.1.6). Catalysed by lysyl-tRNA synthetase, class II: lysS (I0D68_15515).
* L-Phenylalanine => L-Phenylalanyl-tRNA(Phe). ATP + L-Phenylalanine + tRNA(Phe) <=> AMP + Diphosphate + L-Phenylalanyl-tRNA(Phe) (R03660, EC 6.1.1.20). Catalysed by phenylalanyl-tRNA synthetase alpha chain: pheS (I0D68_18795).
* L-Aspartate => L-Aspartyl-tRNA(Asp). tRNA(Asp) + L-Aspartate + ATP <=> L-Aspartyl-tRNA(Asp) + Diphosphate + AMP (R05577, EC 6.1.1.12). Catalysed by aspartyl-tRNA synthetase: aspS (I0D68_16640).

Other genes on the map
* I0D68_18430: tRNA-Asp [K14221]
* I0D68_12030: tRNA-Ile [K14227]
